# Amino acid metabolism > biosynthesis > aspartate family > asparagine

Organism: Oryza brachyantha
Source: MapMan bin assignment (PLAZA 5.0)

Amino acid metabolism > biosynthesis > aspartate family > asparagine > glutamine-dependent asparagine synthetase (2):
- LOC102714651 (asparagine synthetase [glutamine-hydrolyzing] 2)
- LOC102715470 (asparagine synthetase [glutamine-hydrolyzing] 1)

Amino acid metabolism > biosynthesis > aspartate family > asparagine > L-asparaginase (2):
LOC102702736, LOC102712528

Amino acid metabolism > biosynthesis > aspartate family > asparagine > asparagine aminotransaminase (1):
LOC102706217

Amino acid metabolism > biosynthesis > aspartate family > asparagine > omega-amidase (2):
- OB03G15690
- OB06G16130

Identifier: 4.1.2.1
Parent bin: Amino acid metabolism > biosynthesis > aspartate family
Child terms with annotated genes: Amino acid metabolism > biosynthesis > aspartate family > asparagine > glutamine-dependent asparagine synthetase (2); Amino acid metabolism > biosynthesis > aspartate family > asparagine > L-asparaginase (2); Amino acid metabolism > biosynthesis > aspartate family > asparagine > asparagine aminotransaminase (1); Amino acid metabolism > biosynthesis > aspartate family > asparagine > omega-amidase (2)
